Methylglyoxal degradation in Cladophialophora bantiana CBS 173.52

Class: Secondary metabolite metabolism. Proteins placed by automatic annotation (unreviewed entries).

Sub-pathway: (R)-lactate from methylglyoxal
Step 2 of 2: hydroxyacylglutathione hydrolase (EC 3.1.2.6). Genes: Z519_11491 (A0A0D2FMH6)
  an S-(2-hydroxyacyl)glutathione + H2O = a 2-hydroxy carboxylate + glutathione + H(+) [RHEA:21864]

Not placed at a step:
Other members. Genes: Z519_00856 (A0A0D2I0E8)
